CTP biosynthesis via de novo pathway in Stappia albiluteola

Class: Pyrimidine metabolism. Proteins placed by automatic annotation (unreviewed entries).

Sub-pathway: UDP from UMP (UMPK route)
Step 1 of 1: UMP kinase (EC 2.7.4.22). Genes: pyrH (H2509_05225, A0A839AAC2)
  UMP + ATP = UDP + ADP [RHEA:24400]

Sub-pathway: CTP from UDP
Step 2 of 2: CTP synthase (glutamine hydrolyzing) (EC 6.3.4.2). Genes: pyrG (H2509_05340, A0A839ABJ1)
  UTP + L-glutamine + ATP + H2O = CTP + L-glutamate + ADP + phosphate + 2 H(+) [RHEA:26426]
  L-glutamine + H2O = L-glutamate + NH4(+) [RHEA:15889]
  UTP + NH4(+) + ATP = CTP + ADP + phosphate + 2 H(+) [RHEA:16597]
